Organism: Olea europaea
Source: MapMan bin assignment (PLAZA 5.0)

Genes assigned to this bin (1):
- Oeu056406.1

MapMan bin: Cell cycle organisation > mitosis and meiosis > meiotic recombination > meiotic double strand break initiation > meiotic topoisomerase-VI complex > component b/MTOP6b
Identifier: 13.3.5.2.1.2
Parent bin: Cell cycle organisation > mitosis and meiosis > meiotic recombination > meiotic double strand break initiation > meiotic topoisomerase-VI complex
